Organism: Ancylostoma caninum. Proteins placed by automatic annotation (unreviewed entries).

Sub-pathway: pyridoxal 5'-phosphate from pyridoxal
Step 1 of 1: pyridoxal kinase (EC 2.7.1.35). Genes: ANCCAN_14838 (A0A368G4E1)
  pyridoxal + ATP = pyridoxal 5'-phosphate + ADP + H(+) [RHEA:10224]
  pyridoxine + ATP = pyridoxine 5'-phosphate + ADP + H(+) [RHEA:25108]
  pyridoxamine + ATP = pyridoxamine 5'-phosphate + ADP + H(+) [RHEA:25104]

Sub-pathway: pyridoxal 5'-phosphate from pyridoxine 5'-phosphate
Step 1 of 1: pyridoxal 5'-phosphate synthase (EC 1.4.3.5). Genes: ANCCAN_13087 (A0A368G9F8)
  pyridoxine 5'-phosphate + O2 = pyridoxal 5'-phosphate + H2O2 [RHEA:15149]
  pyridoxamine 5'-phosphate + O2 + H2O = pyridoxal 5'-phosphate + H2O2 + NH4(+) [RHEA:15817]

Not placed at a step:
Other members. Genes: ANCCAN_29764 (A0A368EYU7)

Pathway: pyridoxal 5'-phosphate salvage (cofactor metabolism) in Ancylostoma caninum.
